Organism: Vreelandella andesensis. Proteins placed by automatic annotation (unreviewed entries).

Sub-pathway: pyridoxal 5'-phosphate from pyridoxine 5'-phosphate
Step 1 of 1: pyridoxal 5'-phosphate synthase (EC 1.4.3.5). Genes: pdxH (ELY33_15050, A0A433KFE5)
  pyridoxine 5'-phosphate + O2 = pyridoxal 5'-phosphate + H2O2 [RHEA:15149]
  pyridoxamine 5'-phosphate + O2 + H2O = pyridoxal 5'-phosphate + H2O2 + NH4(+) [RHEA:15817]

Pathway: pyridoxal 5'-phosphate salvage (cofactor metabolism) in Vreelandella andesensis.
